Solute transport > carrier-mediated transport > MFS superfamily > organic phosphate/glycerol-3-phosphate permease (G3P)
Chenopodium quinoa, MapMan bin assignment (MapMan store resource 546)

Identifier: 24.2.2.8
Parent bin: Solute transport > carrier-mediated transport > MFS superfamily

Genes assigned to this bin (6):
- aur62002203-ra
- aur62007151-ra
- aur62011248-ra
- aur62015499-ra
- aur62018860-ra
- aur62041456-ra
